Organism: Caenorhabditis remanei. Proteins placed by automatic annotation (unreviewed entries).

Sub-pathway: UMP from uridine
Step 1 of 1: uridine/cytidine kinase (EC 2.7.1.48). Genes: CRE_15556 (E3MSY1), CRE_24315 (E3NPN8), FL82_03768 (A0A261AIN5), FL82_03740 (A0A261ANK2)
  uridine + ATP = UMP + ADP + H(+) [RHEA:16825]
  cytidine + ATP = CMP + ADP + H(+) [RHEA:24674]
Step 1 of 1: uridine/cytidine kinase (EC 2.7.1.48). Genes: CRE_15579 (E3MT17), CRE_05973 (E3MZB9)
  cytidine + ATP = CMP + ADP + H(+) [RHEA:24674]
  uridine + ATP = UMP + ADP + H(+) [RHEA:16825]

Pathway: UMP biosynthesis via salvage pathway (pyrimidine metabolism) in Caenorhabditis remanei.
